1,4-dihydroxy-2-naphthoate biosynthesis in Catellatospora bangladeshensis

Class: Quinol/quinone metabolism. Proteins placed by automatic annotation (unreviewed entries).

Other members. Genes: menC (Cba03nite_76720, A0A8J3NNP4)
